FAD biosynthesis in Corynebacterium tuberculostearicum

Class: Cofactor biosynthesis. Proteins placed by automatic annotation (unreviewed entries).

Sub-pathway: FAD from FMN
Step 1 of 1: FAD synthase (EC 2.7.7.2); riboflavin kinase (EC 2.7.1.26). Genes: JDP02_03815 (A0A8I1L7E3)
  FMN + ATP + H(+) = FAD + diphosphate [RHEA:17237]
  riboflavin + ATP = FMN + ADP + H(+) [RHEA:14357]
